A KEGG organism pathway
Organism: Hahella aquimaris (Prokaryotes > Bacteria > other Gammaproteobacteria > Hahella)
Projected from a reference pathway through KEGG orthologs, so not all of it need apply to this organism.

## Reactions
  di-trans,poly-cis-Undecaprenyl diphosphate => di-trans,poly-cis-Undecaprenyl phosphate. di-trans,poly-cis-Undecaprenyl diphosphate + H2O <=> di-trans,poly-cis-Undecaprenyl phosphate + Orthophosphate (R05627, EC 3.6.1.27). Catalysed by undecaprenyl-diphosphatase: O5O45_17315; undecaprenyl-diphosphatase: O5O45_17630.
  UDP-N-acetyl-D-glucosamine + di-trans,poly-cis-Undecaprenyl phosphate => N-Acetyl-alpha-D-glucosaminyl-diphospho-ditrans,octacis-undecaprenol. UDP-N-acetyl-D-glucosamine + di-trans,poly-cis-Undecaprenyl phosphate <=> N-Acetyl-alpha-D-glucosaminyl-diphospho-ditrans,octacis-undecaprenol + UMP (R12859, EC 2.7.8.33). Catalysed by UDP-GlcNAc:undecaprenyl-phosphate/decaprenyl-phosphate GlcNAc-1-phosphate transferase: O5O45_05965.
  UDP-N-acetyl-alpha-D-glucosamine => UDP-2-acetamido-4-dehydro-2,6-dideoxyglucose. UDP-N-acetyl-alpha-D-glucosamine <=> UDP-2-acetamido-4-dehydro-2,6-dideoxyglucose + H2O (R10266, EC 4.2.1.135). Catalysed by UDP-N-acetylglucosamine 4,6-dehydratase: O5O45_05985.

This pathway is Teichoic acid biosynthesis - Hahella aquimaris.
KEGG pathway hahh00552
Class: Metabolism > Glycan biosynthesis and metabolism

Teichoic acids (TAs) are a class of cell surface glycopolymers found in the cell wall of Gram-positive bacteria. They are anionic polymers consisting of glycerol phosphate (GroP) or ribitol phosphate (RboP) repeat units linked by phosphodiester bonds. There are two types of teichoic acids: wall teichoic acid (WTA), which is attached to peptidoglycan by a disaccharide linkage unit, and lipoteichoic acid (LTA), which is attached to the plasma membrane by the Glc-DAG anchor. The repat units of both WTA and LTA may further be modified by glycosyl residues and/or D-alanine esters, generating structural variations.
